3,4-dihydroxybenzoate biosynthesis in Agrobacterium fabrum str. C58

Class: Aromatic compound metabolism. Proteins placed by automatic annotation (unreviewed entries).

Sub-pathway: 3,4-dihydroxybenzoate from 3-dehydroquinate
Step 2 of 2: 3-dehydroshikimate dehydratase (EC 4.2.1.118). Genes: Atu4529 (Q7CV67)
  3-dehydroshikimate = 3,4-dihydroxybenzoate + H2O [RHEA:24848]
